EMBL GEMs Acholeplasma equifetale ATCC 29724: Methylglyoxal Metabolism
Organism: Acholeplasma equifetale ATCC 29724
5 reactions and 3 genes.
The model file names no subsystems; reactions are grouped by the subsystem or pathway that their identifiers have in BiGG, VMH, KEGG or MetaCyc, so a group may be only a fragment of its pathway.

reaction | equation | compartment | EC | gene rule | PMID
Hydroxyacylglutathione hydrolase | H2O + (R)-S-Lactoylglutathione => Reduced glutathione + H+ + D-Lactate | cytosol | 3.1.2.6 | WP_084301044.1 | -
Lacaldehyde reductase (R-propane-1,2-diol forming) | H+ + D-Lactaldehyde + NADH <=> (R)-Propane-1,2-diol + NAD+ | cytosol | 1.1.1.77 | - | -
Methylglyoxal synthase | Dihydroxyacetone phosphate => Methylglyoxal + Phosphate | cytosol | 4.2.3.3 | none (spontaneous) | -
Aldose reductase (methylglyoxal) | H+ + Methylglyoxal + NADPH => Acetol + NADP+ | cytosol | 1.1.1.- | WP_026399462.1 or WP_026399743.1 | -
L-Lactaldehyde:NADP+ 1-oxidoreductase | H+ + Methylglyoxal + NADPH => L-Lactaldehyde + NADP+ | cytosol | 1.2.1.49 | - | -

Genes: WP_026399462.1, WP_026399743.1, WP_084301044.1